One subsystem of KBase model GCF_000214415.1, a genome-scale metabolic model of Methanotorris igneus Kol 5: 3 reactions and 2 genes.
The model file names no subsystems; reactions are grouped by the subsystem or pathway that their identifiers have in BiGG, VMH, KEGG or MetaCyc, so a group may be only a fragment of its pathway.

1. 1D-myo-Inositol 1-phosphate phosphohydrolase, EC 3.1.3.25
   H2O + Inositol 1-phosphate -> Phosphate + L-Inositol  (cytosol)
   Genes: METIG_RS00330
   KEGG R01185

2. myo-Inositol-1-phosphate synthase
   Inositol 1-phosphate <-> D-glucose-6-phosphate  (cytosol)
   Genes: METIG_RS08400

3. 1D-myo-Inositol 4-phosphate phosphohydrolase, EC 3.1.3.25
   H2O + Inositol 4-phosphate -> Phosphate + L-Inositol  (cytosol)
   Genes: METIG_RS00330
   KEGG R01186

Subsystem: Inositol phosphate metabolism